Organism: Spirodela polyrhiza
Source: MapMan bin assignment (MapMan store resource 545)

Genes assigned to this bin (2):
- spipo11g0046100
- spipo17g0032400

MapMan bin: Redox homeostasis > enzymatic reactive oxygen scavenging > catalase
Identifier: 10.2.2
Parent bin: Redox homeostasis > enzymatic reactive oxygen scavenging
